# ABC transporters - Polynucleobacter necessarius
KEGG pathway pne02010
Organism: Polynucleobacter necessarius (Prokaryotes > Bacteria > Betaproteobacteria > Polynucleobacter)
Genes are placed on KEGG's reference pathway by orthology. The organism may not use every step.
Only part of this genome's gene assignments is listed here.
Class: Environmental Information Processing > Membrane transport

The ATP-binding cassette (ABC) transporters form one of the largest known protein families, and are widespread in bacteria, archaea, and eukaryotes. They couple ATP hydrolysis to active transport of a wide variety of substrates such as ions, sugars, lipids, sterols, peptides, proteins, and drugs. The structure of a prokaryotic ABC transporter usually consists of three components; typically two integral membrane proteins each having six transmembrane segments, two peripheral proteins that bind and hydrolyze ATP, and a periplasmic (or lipoprotein) substrate-binding protein. Many of the genes for the three components form operons as in fact observed in many bacterial and archaeal genomes. On the other hand, in a typical eukaryotic ABC transporter, the membrane spanning protein and the ATP-binding protein are fused, forming a multi-domain protein with the membrane-spanning domain (MSD) and the nucleotide-binding domain (NBD).

Interactions and regulation (reference wiring, genes placed by orthology)
- Orthophosphate is linked to Pnec_1154 [pstS] (relation type not given).
- Tungstate is linked to the complex of Pnec_0567 [tupC] + Pnec_0568 [tupB]/Pnec_0569 [tupB] + Pnec_0614 [tupA] (relation type not given).
- L-Glutamate/L-Aspartate is linked to Pnec_0130 [gltK] (relation type not given).
- Molybdate is linked to Pnec_0619 [modA] (relation type not given).
- Lipoprotein is linked to the complex of Pnec_0490 [lolD] + Pnec_0489 [lolC_E_F] (relation type not given).
- Lipopolysaccharide is linked to the complex of Pnec_1616 [lptB] + Pnec_1235 [lptG] + Pnec_1234 [lptF] (relation type not given).
- Heme is linked to the complex of Pnec_1383 [ccmA] + Pnec_1382 [ccmB] + Pnec_1381 [ccmC] (relation type not given).
- L-Valine/L-Leucine/L-Isoleucine is linked to the complex of Pnec_0007 [livF]/Pnec_1444 [livF] + Pnec_0006 [livG]/Pnec_1445 [livG] + Pnec_0010 [livM] + Pnec_0009 [livH] + Pnec_0008 [livK] (relation type not given).
- Phospholipid is linked to the complex of Pnec_0095 [mlaF] + Pnec_0096 [mlaE]/Pnec_0799 [mlaE] + Pnec_0099 [mlaC] + Pnec_0097 [mlaD] + Pnec_0100 [mlaB] (relation type not given).

Genes
- Pnec_0006: ABC transporter related [K01995]
- Pnec_1445: ABC transporter related [K01995]
- Pnec_0007: ABC transporter related [K01996]
- Pnec_1444: ABC transporter related [K01996]
- Pnec_0009: inner-membrane translocator [K01997]
- Pnec_0010: inner-membrane translocator [K01998]
- Pnec_0008: Extracellular ligand-binding receptor [K01999]
- Pnec_0619: molybdenum ABC transporter, periplasmic molybdate-binding protein [K02020]
- Pnec_1154: phosphate ABC transporter, periplasmic phosphate-binding protein [K02040]
- Pnec_0095: ABC transporter related [K02065]
- Pnec_0096: protein of unknown function DUF140 [K02066]
- Pnec_0799: protein of unknown function DUF140 [K02066]
- Pnec_0097: Mammalian cell entry related domain protein [K02067]
- Pnec_1383: heme exporter protein CcmA [K02193; EC 7.6.2.5]
- Pnec_1382: heme exporter protein CcmB [K02194]
- Pnec_1381: heme exporter protein CcmC [K02195]
- Pnec_1380: heme exporter protein CcmD [K02196]
- Pnec_0614: putative sulfate transport system substrate-binding protein [K05772]
- Pnec_0568: binding-protein-dependent transport systems inner membrane component [K05773]
- Pnec_0569: binding-protein-dependent transport systems inner membrane component [K05773]
- Pnec_0567: ABC transporter related [K06857; EC 7.3.2.6]
- Pnec_1616: ABC transporter related [K06861; EC 7.5.2.5]
- Pnec_1234: permease YjgP/YjgQ family protein [K07091]
- Pnec_0100: sulfate transporter/antisigma-factor antagonist STAS [K07122]
- Pnec_0099: toluene tolerance family protein [K07323]
- Pnec_0489: lipoprotein releasing system, transmembrane protein, LolC/E family [K09808]
- Pnec_0490: ABC transporter related [K09810; EC 7.6.2.-]
- Pnec_0130: polar amino acid ABC transporter, inner membrane subunit [K10002]
- Pnec_1245: lipid A ABC exporter, fused ATPase and inner membrane subunits MsbA [K11085; EC 7.5.2.6]
- Pnec_1235: permease YjgP/YjgQ family protein [K11720]
- Pnec_1104: extracellular solute-binding protein family 5 [K13893]
- Pnec_1103: binding-protein-dependent transport systems inner membrane component [K13894]
- Pnec_1102: binding-protein-dependent transport systems inner membrane component [K13895]
- Pnec_1101: ABC transporter related [K13896]
- Pnec_1595: ABC transporter related [K24821]
